Hypericibacter-adhaerens (paromita98/RECONSTRUCTION-OF-GENOME-SCALE-METABOLIC-MODEL): pyruvate fermentation to propanoate II (acrylate pathway)
Organism: Hypericibacter adhaerens
4 reactions and 6 genes.

reaction | equation | compartment | EC | gene rule | PMID
rxn01056_c0: lactoyl-CoA:propanoate CoA-transferase | Propionate + Lactoyl-CoA <=> H+ + L-Lactate + Propionyl-CoA | cytosol | 2.8.3.1 | - | -
rxn00677_c0: Acetyl-CoA:propanoate CoA-transferase | Acetyl-CoA + Propionate <=> Acetate + Propionyl-CoA | cytosol | 2.8.3.1 | - | -
rxn03798_c0: rxn03798 | Acetate + Lactoyl-CoA <=> H+ + L-Lactate + Acetyl-CoA | cytosol | 2.8.3.1 | - | -
rxn90029_c0: acryloyl-CoA reductase | NADH + Acrylyl-CoA => NAD + Propionyl-CoA | cytosol | 1.3.1.95 | NZ_CP042582_1_129484_130635 or NZ_CP042582_1_2119942_2121105 or NZ_CP042582_1_2266383_2267513 or NZ_CP042582_1_2273796_2274941 or NZ_CP042582_1_290875_291927 or NZ_CP042582_1_3381616_3380483 | -